Organism: Fusarium austroafricanum. Proteins placed by automatic annotation (unreviewed entries).

Member: thymidylate synthase (EC 2.1.1.45). Genes: F53441_10874 (A0A8H4NNW4)
  dUMP + (6R)-5,10-methylene-5,6,7,8-tetrahydrofolate = 7,8-dihydrofolate + dTMP [RHEA:12104]

Pathway: dTTP biosynthesis (pyrimidine metabolism) in Fusarium austroafricanum.
